Organism: Cutibacterium porci. Proteins placed by automatic annotation (unreviewed entries).

Sub-pathway: 2-oxobutanoate from L-threonine
Step 1 of 1: threonine ammonia-lyase (EC 4.3.1.19). Genes: ilvA (FYJ43_02915, A0A7K0J4Z8)
  L-threonine = 2-oxobutanoate + NH4(+) [RHEA:22108]

Sub-pathway: L-isoleucine from 2-oxobutanoate
Step 1 of 4: acetolactate synthase (EC 2.2.1.6). Genes: ilvN (FYJ43_04105, A0A7K0J5M9), FYJ43_04100 (A0A7K0J5Q4)
  2 pyruvate + H(+) = (2S)-2-acetolactate + CO2 [RHEA:25249]
Step 2 of 4: ketol-acid reductoisomerase (NADP(+)) (EC 1.1.1.86); ketol-acid reductoisomerase [NAD(P)(+)] (EC 1.1.1.383). Genes: ilvC (FYJ43_04110, A0A7K0J5M8)
  (2R)-2,3-dihydroxy-3-methylbutanoate + NADP(+) = (2S)-2-acetolactate + NADPH + H(+) [RHEA:22068]
  (2R,3R)-2,3-dihydroxy-3-methylpentanoate + NADP(+) = (S)-2-ethyl-2-hydroxy-3-oxobutanoate + NADPH + H(+) [RHEA:13493]
Step 3 of 4: dihydroxy-acid dehydratase (EC 4.2.1.9). Genes: ilvD (FYJ43_02920, A0A7K0J4Z6)
  (2R,3R)-2,3-dihydroxy-3-methylpentanoate = (S)-3-methyl-2-oxopentanoate + H2O [RHEA:27694]
  (2R)-2,3-dihydroxy-3-methylbutanoate = 3-methyl-2-oxobutanoate + H2O [RHEA:24809]
Step 4 of 4: branched-chain-amino-acid transaminase (EC 2.6.1.42). Genes: FYJ43_04125 (A0A7K0J5Z3)
  L-isoleucine + 2-oxoglutarate = (S)-3-methyl-2-oxopentanoate + L-glutamate [RHEA:24801]
  L-leucine + 2-oxoglutarate = 4-methyl-2-oxopentanoate + L-glutamate [RHEA:18321]
  L-valine + 2-oxoglutarate = 3-methyl-2-oxobutanoate + L-glutamate [RHEA:24813]

Pathway: L-isoleucine biosynthesis (amino-acid biosynthesis) in Cutibacterium porci.
